Naphthalene degradation in Halostagnicola larsenii XH-48
Subsystem of KBase model GCF_000517625.1, a genome-scale metabolic model of Halostagnicola larsenii XH-48. It holds 3 reactions and 1 gene.
The model file names no subsystems; reactions are grouped by the subsystem or pathway that their identifiers have in BiGG, VMH, KEGG or MetaCyc, so a group may be only a fragment of its pathway.

1. salicylate,NADH:oxygen oxidoreductase (1-hydroxylating,decarboxylating), EC 1.14.13.1
   NADH + O2 + 2 H+ + 3-Methylsalicylate → H2O + NAD + CO2 + 3-Methylcatechol  (cytosol)
   Genes: HALLA_RS16480

2. salicylate,NADH:oxygen oxidoreductase (1-hydroxylating,decarboxylating), EC 1.14.13.1
   NADH + O2 + 2 H+ + m-Cresotic acid → H2O + NAD + CO2 + 4-Methylcatechol  (cytosol)
   Genes: HALLA_RS16480

3. salicylate,NADH:oxygen oxidoreductase (1-hydroxylating,decarboxylating), EC 1.14.13.1
   NADH + O2 + 2 H+ + 4-Hydroxymethylsalicylate → H2O + NAD + CO2 + 4-Hydroxymethylcatechol  (cytosol)
   Genes: HALLA_RS16480